Protein ubiquitination in Lepidothrix coronata

Class: Protein modification. Proteins placed by automatic annotation (unreviewed entries).

Member: small monomeric GTPase (EC 3.6.5.2). Genes: RAB40C (A0A6J0GR00)
  GTP + H2O = GDP + phosphate + H(+) [RHEA:19669]
Member: non-specific serine/threonine protein kinase (EC 2.7.11.1). Genes: DCAF1 (A0A6J0HLV7)
  L-threonyl-[protein] + ATP = O-phospho-L-threonyl-[protein] + ADP + H(+) [RHEA:46608]
  L-seryl-[protein] + ATP = O-phospho-L-seryl-[protein] + ADP + H(+) [RHEA:17989]
Other members. Genes: MKRN1 (A0A6J0G9E1), ASB7 (A0A6J0GAU8), KLHL25 (A0A6J0GED1), SOCS2 (A0A6J0GF80), UBA6 (A0A6J0GHN3), DCAF13 (A0A6J0GJF9), FBXL5 (A0A6J0GJQ2), FBXO43 (A0A6J0GJR9), RNF8 (A0A6J0GJY4), LTN1 (A0A6J0GNH3), CBLB (A0A6J0GNM3), UHRF2 (A0A6J0GNU7), RNF182 (A0A6J0GPE1), SOCS1 (A0A6J0GQ33), MYLIP (A0A6J0GQI2), SPSB3 (A0A6J0GQS5), UBR1 (A0A6J0GS52), CBL (A0A6J0GT41), RNF152 (A0A6J0GT61), UBE4A (A0A6J0GT97), UBAC1 (A0A6J0GUM2), ASB6 (A0A6J0GUR4), CBLL1 (A0A6J0GYW2), SOCS5 (A0A6J0GYZ1), UBR2 (A0A6J0GZG7), SMURF2 (A0A6J0GZY2), ASB9 (A0A6J0GZY4), ASB11 (A0A6J0H0F2), RNF20 (A0A6J0H1K6), TRAF6 (A0A6J0H2D3), SMURF1 (A0A6J0H3B8), PARK2 (A0A6J0H3M3), RNF185 (A0A6J0H4J4), ZNRF3 (A0A6J0H4X6), FBXO25 (A0A6J0H636), KLHL22 (A0A6J0H6C7), ANAPC5 (A0A6J0H6Q2), SIAH3 (A0A6J0H8X2), KLHL20 (A0A6J0HA60), ANAPC4 (A0A6J0HAI2), CHFR (A0A6J0HAN1), RNF166 (A0A6J0HAU9), WWP2 (A0A6J0HBF1), CUL5 (A0A6J0HBV2), SH3RF1 (A0A6J0HBW8), ASB5 (A0A6J0HC67), FBXO31 (A0A6J0HC98), SIAH1 (A0A6J0HCE7), CUL4A (A0A6J0HEH4), ASB4 (A0A6J0HF48), SH3RF3 (A0A6J0HFM9), ASB12 (A0A6J0HGZ5), CUL4B (A0A6J0HHU9), HERC2 (A0A6J0HIE8), UBE3A (A0A6J0HII6), ASB15 (A0A6J0HJ72), LOC108499281 (A0A6J0HK74), CISH (A0A6J0HLJ5), SOCS6 (A0A6J0HM04), UBA7 (A0A6J0HMX1), HECTD1 (A0A6J0HMY9), CUL2 (A0A6J0HNT4), DTX3L (A0A6J0HPG9), WSB1 (A0A6J0HRN3), ASB3 (A0A6J0HS49), KLHL36 (A0A6J0HSC7), FBXO5 (A0A6J0HSL3), TRIP12 (A0A6J0HTA9), CUL3 (A0A6J0HTG9), CUL1 (A0A6J0HU74), LOC108501117 (A0A6J0HVG3), HECW1 (A0A6J0HVQ8), NEURL2 (A0A6J0HX23), RNF43 (A0A6J0HYJ2), MARCH4 (A0A6J0I222), SPSB4 (A0A6J0I2V1), MIB2 (A0A6J0I3C6), KLHL17 (A0A6J0I403), UBE4B (A0A6J0I4Y4), FBXO45 (A0A6J0I530), SPSB1 (A0A6J0I579), RNF168 (A0A6J0I5E5), WWP1 (A0A6J0I5L2), FBXO32 (A0A6J0I724), CRBN (A0A6J0I7C9), RAD18 (A0A6J0I7I5), KLHL15 (A0A6J0I7K3), NEDD4 (A0A6J0I8R9), KLHL3 (A0A6J0I9M4), DTX2 (A0A6J0ICN2), RNF146 (A0A6J0ICX5), MARCH11 (A0A6J0ID45), KCTD21 (A0A6J0IDP2), ASB18 (A0A6J0IEG6), ASB2 (A0A6J0IF80), TIPARP (A0A6J0IJT9), MIB1 (A0A6J0IKR2), KLHL21 (A0A6J0IL61), RNF114 (A0A6J0IMH4), ASB14 (A0A6J0IMI8), RNF138 (A0A6J0INY1), TTC3 (A0A6J0IPC0), ANAPC16 (A0A6J0IQH3), UHRF1 (A0A6J0IQZ0), ASB16 (A0A6J0IS28), SKP1 (A0A6J0ITX5), LOC108506736 (A0A6J0IU12), TULP4 (A0A6J0IUU5), CUL9 (A0A6J0IW01), UBR3 (A0A6J0IWG4), RNF2 (A0A6J0IWT1), ANAPC2 (A0A6J0IXK3), SIAH2 (A0A6J0IY37), ASB1 (A0A6J0IYY2), ITCH (A0A6J0IZ39), SOCS4 (A0A6J0J095), SPOP (A0A6J0J0Z1), RNF41 (A0A6J0J1M7), SOCS7 (A0A6J0J2Z2), HECW2 (A0A6J0J3Y7), ASB10 (A0A6J0J4H1), SOCS3 (A0A6J0J4K4), PRPF19 (A0A6J0J651), DDB1 (A0A6J0J655), ASB13 (A0A6J0J7L4), DTX4 (A0A6J0J7S6), DTX1 (A0A6J0J8G0), LOC108510194 (A0A6J0J8R4), NEDD4L (A0A6J0J966), UBA1 (A0A6J0J969), WSB2 (A0A6J0JAM1), LOC108510332 (A0A6J0JBH3)
